A KEGG organism pathway
Organism: Trichinella spiralis (Eukaryotes > Animals > other Ecdysozoa > Nematodes)
Genes are placed on KEGG's reference pathway by orthology. The organism may not use every step.

Interactions and regulation (reference wiring, genes placed by orthology)
  Tsp_02416 [iscS] activates Tsp_04285 [MOCS3].
  Tsp_13966 [URM1]/Tsp_00959 [URM1] activates Tsp_04285 [MOCS3].
  Tsp_01512 [MOCS2B]/Tsp_13544 [MOCS2B] binds Tsp_04285 [MOCS3] and Tsp_12128 [MOCS2A].

Genes
  Tsp_02416: cysteine desulfurase [K04487; EC 2.8.1.7]
  Tsp_13966: ubiquitin-related modifier 1 [K12161]
  Tsp_00959: ubiquitin-related modifier 1 [K12161]
  Tsp_04285: molybdenum cofactor synthesis protein 3 [K11996; EC 2.7.7.80, 2.8.1.11]
  Tsp_13172: ATP-binding domain-containing protein 3 [K14168; EC 2.7.7.-]
  Tsp_12128: molybdopterin converting factor, subunits 1/2 [K21232]
  Tsp_01512: molybdopterin converting factor, subunit 2 [K03635; EC 2.8.1.12]
  Tsp_13544: molybdopterin converting factor, subunit 2 [K03635; EC 2.8.1.12]

The pathway described above: Sulfur relay system - Trichinella spiralis
KEGG pathway tsp04122
Class: Genetic Information Processing > Folding, sorting and degradation
